Organism: Chlamydomonas reinhardtii
Source: MapMan bin assignment (MapMan 3, JGI v5.5)

Genes assigned to this bin (3):
- CHLRE_02g102050v5 (uncharacterized protein)
- CHLRE_09g396750v5 (uncharacterized protein)
- CHLRE_12g544450v5 (uncharacterized protein)

MapMan bin: transport > ABC transporters and multidrug resistance systems;cell > motility > eukaryotes > flagellar associated proteins
Parent bin: transport > ABC transporters and multidrug resistance systems;cell > motility > eukaryotes
